# Inositol phosphate metabolism - Rhodococcus opacus PD630
KEGG pathway roa00562
Organism: Rhodococcus opacus PD630 (Prokaryotes > Bacteria > Actinomycetota > Rhodococcus)
Genes are placed on KEGG's reference pathway by orthology. The organism may not use every step.
Class: Metabolism > Carbohydrate metabolism

Reactions
* 1D-myo-Inositol 3-phosphate => myo-Inositol. 1D-myo-Inositol 3-phosphate + H2O <=> myo-Inositol + Orthophosphate (R01187, EC 3.1.3.25). Catalysed by myo-inositol-1(or 4)-monophosphatase: Pd630_LPD03448, Pd630_LPD05116, Pd630_LPD07806.
* 1-Phosphatidyl-D-myo-inositol => Inositol 1-phosphate. 1-Phosphatidyl-D-myo-inositol + H2O <=> Inositol 1-phosphate + 1,2-Diacyl-sn-glycerol (R03332, EC 3.1.4.3). Catalysed by phospholipase C: Pd630_LPD06702.
* Inositol 1-phosphate => myo-Inositol. Inositol 1-phosphate + H2O <=> myo-Inositol + Orthophosphate (R01185, EC 3.1.3.25). Catalysed by myo-inositol-1(or 4)-monophosphatase: Pd630_LPD03448, Pd630_LPD05116, Pd630_LPD07806.
* 1D-myo-Inositol 3-phosphate => 1-Phosphatidyl-1D-myo-inositol 3-phosphate. 1D-myo-Inositol 3-phosphate + CDP-diacylglycerol <=> 1-Phosphatidyl-1D-myo-inositol 3-phosphate + CMP (R13328, EC 2.7.8.-). Catalysed by phosphatidylinositol phosphate synthase: Pd630_LPD03506.
* myo-Inositol 4-phosphate => myo-Inositol. myo-Inositol 4-phosphate + H2O <=> myo-Inositol + Orthophosphate (R01186, EC 3.1.3.25). Catalysed by myo-inositol-1(or 4)-monophosphatase: Pd630_LPD03448, Pd630_LPD05116, Pd630_LPD07806.
* D-Glucose 6-phosphate <=> 1D-myo-Inositol 3-phosphate (R07324, EC 5.5.1.4). Catalysed by myo-inositol-1-phosphate synthase: Pd630_LPD07796.
